Organism: Brassica oleracea
Source: PlantRegMap (part 1 of 2)

Genes with the motif in their promoter (2475):
LOC106292197, LOC106292200, LOC106292221, LOC106292271, LOC106292323, LOC106292344, LOC106292482, LOC106292545, LOC106292571, LOC106292580, LOC106292581, LOC106292610, LOC106292615, LOC106292618, LOC106292625, LOC106292645, LOC106292650, LOC106292679, LOC106292690, LOC106292698, LOC106292708, LOC106292711, LOC106292718, LOC106292723, LOC106292735,
LOC106292737, LOC106292765, LOC106292767, LOC106292773, LOC106292785, LOC106292789, LOC106292804, LOC106292831, LOC106292832, LOC106292843, LOC106292855, LOC106292889, LOC106292893, LOC106292903, LOC106292929, LOC106292930, LOC106292933, LOC106292958, LOC106292965, LOC106292973, LOC106292984, LOC106292987, LOC106292995, LOC106293001, LOC106293002,
LOC106293003, LOC106293021, LOC106293029, LOC106293045, LOC106293047, LOC106293055, LOC106293075, LOC106293094, LOC106293100, LOC106293132, LOC106293143, LOC106293146, LOC106293174, LOC106293191, LOC106293196, LOC106293200, LOC106293235, LOC106293239, LOC106293254, LOC106293256, LOC106293258, LOC106293330, LOC106293355, LOC106293428, LOC106293438,
LOC106293452, LOC106293462, LOC106293495, LOC106293514, LOC106293534, LOC106293538, LOC106293555, LOC106293558, LOC106293559, LOC106293571, LOC106293576, LOC106293595, LOC106293615, LOC106293617, LOC106293656, LOC106293657, LOC106293660, LOC106293702, LOC106293721, LOC106293734, LOC106293735, LOC106293741, LOC106293754, LOC106293785, LOC106293786,
LOC106293802, LOC106293830, LOC106293842, LOC106293847, LOC106293882, LOC106293936, LOC106293937, LOC106293949, LOC106293964, LOC106293965, LOC106293996, LOC106293998, LOC106294041, LOC106294044, LOC106294050, LOC106294074, LOC106294077, LOC106294091, LOC106294104, LOC106294113, LOC106294115, LOC106294117, LOC106294133, LOC106294148, LOC106294156,
LOC106294203, LOC106294209, LOC106294229, LOC106294234, LOC106294235, LOC106294247, LOC106294262, LOC106294268, LOC106294382, LOC106294386, LOC106294439, LOC106294490, LOC106294511, LOC106294515, LOC106294542, LOC106294595, LOC106294653, LOC106294661, LOC106294676, LOC106294691, LOC106294693, LOC106294694, LOC106294706, LOC106294737, LOC106294739,
LOC106294741, LOC106294742, LOC106294762, LOC106294768, LOC106294779, LOC106294800, LOC106294803, LOC106294875, LOC106294947, LOC106295015, LOC106295027, LOC106295035, LOC106295054, LOC106295066, LOC106295067, LOC106295092, LOC106295100, LOC106295117, LOC106295124, LOC106295166, LOC106295172, LOC106295179, LOC106295187, LOC106295198, LOC106295215,
LOC106295217, LOC106295222, LOC106295246, LOC106295301, LOC106295304, LOC106295347, LOC106295364, LOC106295366, LOC106295374, LOC106295376, LOC106295406, LOC106295433, LOC106295489, LOC106295513, LOC106295548, LOC106295552, LOC106295558, LOC106295569, LOC106295588, LOC106295618, LOC106295641, LOC106295666, LOC106295668, LOC106295678, LOC106295684,
LOC106295685, LOC106295694, LOC106295722, LOC106295781, LOC106295794, LOC106295797, LOC106295803, LOC106295805, LOC106295828, LOC106295841, LOC106295843, LOC106295870, LOC106295890, LOC106295990, LOC106296015, LOC106296063, LOC106296072, LOC106296130, LOC106296145, LOC106296156, LOC106296178, LOC106296237, LOC106296241, LOC106296261, LOC106296299,
LOC106296313, LOC106296320, LOC106296364, LOC106296375, LOC106296388, LOC106296393, LOC106296396, LOC106296399, LOC106296407, LOC106296411, LOC106296453, LOC106296475, LOC106296510, LOC106296514, LOC106296519, LOC106296520, LOC106296556, LOC106296589, LOC106296591, LOC106296628, LOC106296702, LOC106296705, LOC106296706, LOC106296741, LOC106296748,
LOC106296758, LOC106296770, LOC106296781, LOC106296801, LOC106296804, LOC106296817, LOC106296829, LOC106296830, LOC106296847, LOC106296854, LOC106296855, LOC106296868, LOC106296872, LOC106296873, LOC106296907, LOC106296918, LOC106296931, LOC106296936, LOC106296943, LOC106296949, LOC106296952, LOC106296961, LOC106296978, LOC106296982, LOC106296984,
LOC106296985, LOC106296988, LOC106297024, LOC106297031, LOC106297052, LOC106297060, LOC106297078, LOC106297080, LOC106297083, LOC106297101, LOC106297131, LOC106297166, LOC106297180, LOC106297197, LOC106297217, LOC106297246, LOC106297356, LOC106297505, LOC106297522, LOC106297555, LOC106297646, LOC106297660, LOC106297664, LOC106297666, LOC106297710,
LOC106297728, LOC106297739, LOC106297802, LOC106297805, LOC106297806, LOC106297811, LOC106297818, LOC106297864, LOC106297905, LOC106297988, LOC106298004, LOC106298040, LOC106298118, LOC106298201, LOC106298206, LOC106298212, LOC106298222, LOC106298245, LOC106298299, LOC106298355, LOC106298370, LOC106298378, LOC106298423, LOC106298425, LOC106298462,
LOC106298480, LOC106298492, LOC106298530, LOC106298540, LOC106298550, LOC106298557, LOC106298571, LOC106298579, LOC106298597, LOC106298625, LOC106298639, LOC106298716, LOC106298730, LOC106298745, LOC106298758, LOC106298768, LOC106298805, LOC106298820, LOC106298829, LOC106298842, LOC106298843, LOC106298847, LOC106298859, LOC106298864, LOC106298868,
LOC106298934, LOC106298976, LOC106299000, LOC106299002, LOC106299015, LOC106299031, LOC106299039, LOC106299054, LOC106299055, LOC106299061, LOC106299068, LOC106299085, LOC106299106, LOC106299116, LOC106299146, LOC106299181, LOC106299194, LOC106299227, LOC106299237, LOC106299251, LOC106299253, LOC106299267, LOC106299294, LOC106299315, LOC106299333,
LOC106299345, LOC106299357, LOC106299360, LOC106299363, LOC106299381, LOC106299410, LOC106299445, LOC106299480, LOC106299506, LOC106299524, LOC106299530, LOC106299566, LOC106299595, LOC106299627, LOC106299682, LOC106299689, LOC106299702, LOC106299738, LOC106299773, LOC106299832, LOC106299852, LOC106299894, LOC106299897, LOC106299924, LOC106299960,
LOC106299964, LOC106299971, LOC106299986, LOC106300010, LOC106300012, LOC106300031, LOC106300032, LOC106300035, LOC106300039, LOC106300148, LOC106300185, LOC106300194, LOC106300211, LOC106300213, LOC106300228, LOC106300244, LOC106300246, LOC106300249, LOC106300259, LOC106300291, LOC106300337, LOC106300363, LOC106300370, LOC106300402, LOC106300406,
LOC106300469, LOC106300479, LOC106300516, LOC106300518, LOC106300523, LOC106300570, LOC106300571, LOC106300577, LOC106300591, LOC106300595, LOC106300647, LOC106300676, LOC106300716, LOC106300757, LOC106300800, LOC106300807, LOC106300831, LOC106300846, LOC106300851, LOC106300870, LOC106300879, LOC106300913, LOC106300933, LOC106300940, LOC106300943,
LOC106300956, LOC106300962, LOC106300976, LOC106300995, LOC106301027, LOC106301032, LOC106301046, LOC106301049, LOC106301063, LOC106301078, LOC106301095, LOC106301143, LOC106301149, LOC106301195, LOC106301217, LOC106301219, LOC106301231, LOC106301236, LOC106301273, LOC106301281, LOC106301294, LOC106301326, LOC106301333, LOC106301336, LOC106301354,
LOC106301372, LOC106301373, LOC106301441, LOC106301467, LOC106301513, LOC106301518, LOC106301530, LOC106301547, LOC106301568, LOC106301601, LOC106301607, LOC106301623, LOC106301631, LOC106301645, LOC106301646, LOC106301650, LOC106301742, LOC106301744, LOC106301748, LOC106301778, LOC106301805, LOC106301807, LOC106301817, LOC106301843, LOC106301878,
LOC106301888, LOC106301903, LOC106301912, LOC106301940, LOC106301946, LOC106301958, LOC106301970, LOC106301985, LOC106302016, LOC106302027, LOC106302039, LOC106302040, LOC106302045, LOC106302054, LOC106302072, LOC106302080, LOC106302105, LOC106302113, LOC106302163, LOC106302194, LOC106302237, LOC106302246, LOC106302271, LOC106302281, LOC106302293,
LOC106302294, LOC106302308, LOC106302347, LOC106302412, LOC106302456, LOC106302460, LOC106302607, LOC106302610, LOC106302656, LOC106302698, LOC106302729, LOC106302757, LOC106302827, LOC106302896, LOC106302897, LOC106302906, LOC106302926, LOC106302941, LOC106302946, LOC106302991, LOC106303024, LOC106303031, LOC106303037, LOC106303082, LOC106303112,
LOC106303122, LOC106303159, LOC106303175, LOC106303191, LOC106303192, LOC106303253, LOC106303270, LOC106303284, LOC106303335, LOC106303355, LOC106303429, LOC106303508, LOC106303515, LOC106303532, LOC106303563, LOC106303622, LOC106303636, LOC106303637, LOC106303663, LOC106303681, LOC106303698, LOC106303709, LOC106303733, LOC106303736, LOC106303737,
LOC106303750, LOC106303770, LOC106303798, LOC106303806, LOC106303807, LOC106303814, LOC106303822, LOC106303844, LOC106303850, LOC106303855, LOC106303859, LOC106303861, LOC106303867, LOC106303892, LOC106303907, LOC106303943, LOC106303987, LOC106303994, LOC106304028, LOC106304080, LOC106304137, LOC106304144, LOC106304148, LOC106304156, LOC106304215,
LOC106304258, LOC106304267, LOC106304295, LOC106304297, LOC106304313, LOC106304314, LOC106304329, LOC106304338, LOC106304345, LOC106304388, LOC106304414, LOC106304433, LOC106304453, LOC106304458, LOC106304462, LOC106304463, LOC106304466, LOC106304495, LOC106304498, LOC106304509, LOC106304537, LOC106304571, LOC106304581, LOC106304676, LOC106304692,
LOC106304703, LOC106304708, LOC106304716, LOC106304721, LOC106304722, LOC106304776, LOC106304846, LOC106304858, LOC106304861, LOC106304881, LOC106304909, LOC106304943, LOC106304947, LOC106304957, LOC106304969, LOC106304976, LOC106304986, LOC106305009, LOC106305018, LOC106305101, LOC106305148, LOC106305155, LOC106305182, LOC106305202, LOC106305209,
LOC106305211, LOC106305228, LOC106305254, LOC106305257, LOC106305260, LOC106305263, LOC106305264, LOC106305268, LOC106305270, LOC106305299, LOC106305330, LOC106305350, LOC106305362, LOC106305370, LOC106305382, LOC106305396, LOC106305415, LOC106305427, LOC106305436, LOC106305450, LOC106305452, LOC106305511, LOC106305530, LOC106305566, LOC106305620,
LOC106305638, LOC106305646, LOC106305694, LOC106305723, LOC106305724, LOC106305728, LOC106305747, LOC106305765, LOC106305769, LOC106305804, LOC106305806, LOC106305807, LOC106305833, LOC106305843, LOC106305854, LOC106305860, LOC106305864, LOC106305904, LOC106305912, LOC106305958, LOC106305964, LOC106305980, LOC106306015, LOC106306024, LOC106306027,
LOC106306038, LOC106306081, LOC106306162, LOC106306179, LOC106306185, LOC106306198, LOC106306203, LOC106306241, LOC106306252, LOC106306257, LOC106306261, LOC106306396, LOC106306397, LOC106306421, LOC106306438, LOC106306444, LOC106306455, LOC106306477, LOC106306514, LOC106306529, LOC106306532, LOC106306535, LOC106306563, LOC106306574, LOC106306704,
LOC106306715, LOC106306732, LOC106306735, LOC106306764, LOC106306782, LOC106306793, LOC106306829, LOC106306892, LOC106306914, LOC106306926, LOC106306931, LOC106306953, LOC106306978, LOC106306987, LOC106307016, LOC106307030, LOC106307056, LOC106307088, LOC106307116, LOC106307120, LOC106307122, LOC106307134, LOC106307138, LOC106307145, LOC106307160,
LOC106307165, LOC106307196, LOC106307246, LOC106307286, LOC106307293, LOC106307298, LOC106307324, LOC106307358, LOC106307380, LOC106307381, LOC106307382, LOC106307386, LOC106307400, LOC106307435, LOC106307497, LOC106307530, LOC106307579, LOC106307619, LOC106307631, LOC106307647, LOC106307674, LOC106307679, LOC106307689, LOC106307705, LOC106307717,
LOC106307730, LOC106307748, LOC106307798, LOC106307811, LOC106307821, LOC106307834, LOC106307852, LOC106307873, LOC106307884, LOC106307886, LOC106307890, LOC106307940, LOC106307948, LOC106307968, LOC106307983, LOC106307997, LOC106308021, LOC106308046, LOC106308172, LOC106308188, LOC106308201, LOC106308216, LOC106308242, LOC106308276, LOC106308282,
LOC106308289, LOC106308308, LOC106308315, LOC106308322, LOC106308343, LOC106308422, LOC106308424, LOC106308660, LOC106308672, LOC106308691, LOC106308714, LOC106308724, LOC106308728, LOC106308736, LOC106308771, LOC106308786, LOC106308830, LOC106308858, LOC106308943, LOC106308980, LOC106308986, LOC106308997, LOC106309008, LOC106309018, LOC106309025,
LOC106309111, LOC106309154, LOC106309221, LOC106309248, LOC106309249, LOC106309281, LOC106309282, LOC106309325, LOC106309329, LOC106309353, LOC106309363, LOC106309370, LOC106309495, LOC106309531, LOC106309563, LOC106309567, LOC106309570, LOC106309572, LOC106309573, LOC106309600, LOC106309606, LOC106309607, LOC106309608, LOC106309615, LOC106309632,
LOC106309635, LOC106309707, LOC106309717, LOC106309735, LOC106309757, LOC106309783, LOC106309811, LOC106309814, LOC106309834, LOC106309835, LOC106309846, LOC106309865, LOC106309866, LOC106309894, LOC106309900, LOC106309907, LOC106309915, LOC106309942, LOC106309955, LOC106309962, LOC106309988, LOC106310038, LOC106310040, LOC106310096, LOC106310128,
LOC106310139, LOC106310142, LOC106310145, LOC106310188, LOC106310209, LOC106310305, LOC106310314, LOC106310316, LOC106310342, LOC106310345, LOC106310380, LOC106310387, LOC106310460, LOC106310465, LOC106310473, LOC106310494, LOC106310509, LOC106310516, LOC106310518, LOC106310535, LOC106310565, LOC106310581, LOC106310587, LOC106310616, LOC106310632,
LOC106310640, LOC106310657, LOC106310700, LOC106310703, LOC106310709, LOC106310721, LOC106310746, LOC106310750, LOC106310859, LOC106310862, LOC106310870, LOC106310881, LOC106310908, LOC106310911, LOC106310913, LOC106310955, LOC106310963, LOC106310998, LOC106311001, LOC106311037, LOC106311042, LOC106311052, LOC106311058, LOC106311077, LOC106311144,
LOC106311146, LOC106311179, LOC106311206, LOC106311231, LOC106311234, LOC106311247, LOC106311360, LOC106311378, LOC106311382, LOC106311390, LOC106311440, LOC106311456, LOC106311466, LOC106311484, LOC106311486, LOC106311515, LOC106311523, LOC106311534, LOC106311564, LOC106311597, LOC106311603, LOC106311616, LOC106311627, LOC106311654, LOC106311658,
LOC106311705, LOC106311721, LOC106311747, LOC106311764, LOC106311767, LOC106311797, LOC106311814, LOC106311847, LOC106311869, LOC106311871, LOC106311886, LOC106311912, LOC106311919, LOC106311932, LOC106311962, LOC106311968, LOC106311977, LOC106311999, LOC106312010, LOC106312049, LOC106312053, LOC106312055, LOC106312151, LOC106312169, LOC106312186,
LOC106312203, LOC106312207, LOC106312216, LOC106312217, LOC106312221, LOC106312236, LOC106312245, LOC106312249, LOC106312252, LOC106312256, LOC106312260, LOC106312262, LOC106312263, LOC106312276, LOC106312289, LOC106312297, LOC106312319, LOC106312329, LOC106312360, LOC106312362, LOC106312367, LOC106312377, LOC106312378, LOC106312412, LOC106312428,
LOC106312447, LOC106312469, LOC106312528, LOC106312535, LOC106312612, LOC106312614, LOC106312617, LOC106312635, LOC106312637, LOC106312651, LOC106312671, LOC106312690, LOC106312716, LOC106312725, LOC106312757, LOC106312758, LOC106312764, LOC106312777, LOC106312820, LOC106312841, LOC106312856, LOC106312859, LOC106312920, LOC106312929, LOC106312943,
LOC106312964, LOC106312971, LOC106312999, LOC106313004, LOC106313011, LOC106313027, LOC106313030, LOC106313039, LOC106313102, LOC106313111, LOC106313119, LOC106313127, LOC106313128, LOC106313140, LOC106313164, LOC106313170, LOC106313201, LOC106313220, LOC106313259, LOC106313290, LOC106313294, LOC106313303, LOC106313330, LOC106313350, LOC106313372,
LOC106313387, LOC106313395, LOC106313415, LOC106313418, LOC106313420, LOC106313478, LOC106313495, LOC106313515, LOC106313533, LOC106313560, LOC106313578, LOC106313626, LOC106313653, LOC106313666, LOC106313672, LOC106313725, LOC106313746, LOC106313757, LOC106313758, LOC106313788, LOC106313791, LOC106313800, LOC106313805, LOC106313863, LOC106313865,
LOC106313879, LOC106313880, LOC106313898, LOC106313933, LOC106313937, LOC106313940, LOC106313947, LOC106313951, LOC106313966, LOC106313975, LOC106313992, LOC106313994, LOC106314000, LOC106314002, LOC106314034, LOC106314083, LOC106314114, LOC106314248, LOC106314250, LOC106314257, LOC106314281, LOC106314286, LOC106314290, LOC106314312, LOC106314343,
LOC106314345, LOC106314347, LOC106314431, LOC106314484, LOC106314532, LOC106314556, LOC106314613, LOC106314697, LOC106314699, LOC106314834, LOC106314848, LOC106314854, LOC106314908, LOC106314959, LOC106314994, LOC106315005, LOC106315017, LOC106315023, LOC106315024, LOC106315025, LOC106315098, LOC106315119, LOC106315156, LOC106315175, LOC106315199,
LOC106315226, LOC106315245, LOC106315344, LOC106315349, LOC106315373, LOC106315376, LOC106315388, LOC106315394, LOC106315398, LOC106315402, LOC106315419, LOC106315422, LOC106315429, LOC106315438, LOC106315464, LOC106315469, LOC106315494, LOC106315499, LOC106315508, LOC106315529, LOC106315531, LOC106315533, LOC106315538, LOC106315546, LOC106315566,
LOC106315642, LOC106315649, LOC106315654, LOC106315663, LOC106315686, LOC106315732, LOC106315747, LOC106315764, LOC106315771, LOC106315777, LOC106315791, LOC106315811, LOC106315842, LOC106315922, LOC106315925, LOC106315935, LOC106315957, LOC106315976, LOC106315992, LOC106316009, LOC106316027, LOC106316040, LOC106316065, LOC106316074, LOC106316083,
LOC106316091, LOC106316144, LOC106316162, LOC106316199, LOC106316203, LOC106316265, LOC106316278, LOC106316291, LOC106316336, LOC106316355, LOC106316375, LOC106316387, LOC106316404, LOC106316451, LOC106316452, LOC106316463, LOC106316474, LOC106316476, LOC106316478, LOC106316484, LOC106316488, LOC106316495, LOC106316498, LOC106316511, LOC106316520,
LOC106316554, LOC106316571, LOC106316576, LOC106316596, LOC106316614, LOC106316619, LOC106316624, LOC106316628, LOC106316632, LOC106316639, LOC106316650, LOC106316655, LOC106316692, LOC106316702, LOC106316708, LOC106316711, LOC106316716, LOC106316739, LOC106316748, LOC106316761, LOC106316763, LOC106316765, LOC106316767, LOC106316774, LOC106316783,
LOC106316790, LOC106316802, LOC106316808, LOC106316838, LOC106316880, LOC106316893, LOC106316901, LOC106316978, LOC106316991, LOC106317013, LOC106317028, LOC106317130, LOC106317151, LOC106317164, LOC106317177, LOC106317201, LOC106317211, LOC106317212, LOC106317220, LOC106317229, LOC106317238, LOC106317245, LOC106317257, LOC106317258, LOC106317259

Regulon: LOC106328500 targets
